Inflorescence development

Organism: Oryza nivara
Source: Plant Reactome R-ONI-8934088; GO: inflorescence development (GO:0010229)

Inferred computationally, by protein orthology, from the curated rice pathway; names of forms and residue numbers follow that pathway's proteins.

Part of: Reproductive structure development
Contains the pathways:
- Long day regulated expression of florigens
- Short day regulated expression of florigens
- Transition from vegetative to reproductive shoot apical meristem

Members (sub-pathways included) (45): ONIVA01G06070, ONIVA01G32780, ONIVA01G32960, ONIVA01G47560, ONIVA02G04020, ONIVA02G26540, ONIVA02G33840, ONIVA02G36140, ONIVA02G37760, ONIVA03G01110, ONIVA03G01420, ONIVA03G03740, ONIVA03G05020, ONIVA03G15730, ONIVA03G21210, ONIVA03G32910, ONIVA03G34060, ONIVA03G35980, ONIVA03G36650, ONIVA03G38430, ONIVA03G40610, ONIVA04G23030, ONIVA04G25900, ONIVA05G22040, ONIVA05G25380, ONIVA05G30260, ONIVA06G05130, ONIVA06G05140, ONIVA06G07320, ONIVA06G12400, ONIVA06G12420, ONIVA07G25200, ONIVA07G26630, ONIVA07G27300, ONIVA08G00360, ONIVA08G04390, ONIVA08G08400, ONIVA08G16620, ONIVA08G23000, ONIVA09G01640, ONIVA09G01720, ONIVA09G19210, ONIVA10G09540, ONIVA10G11720, ONIVA10G18680